IMP biosynthesis via de novo pathway in Parendozoicomonas haliclonae

Class: Purine metabolism. Proteins placed by automatic annotation (unreviewed entries).

Sub-pathway: IMP from 5-formamido-1-(5-phospho-D-ribosyl)imidazole-4-carboxamide
Step 1 of 1: IMP cyclohydrolase (EC 3.5.4.10); phosphoribosylaminoimidazolecarboxamide formyltransferase (EC 2.1.2.3). Genes: purH (EHSB41UT_00589, A0A1X7AF33)
  IMP + H2O = 5-formamido-1-(5-phospho-D-ribosyl)imidazole-4-carboxamide [RHEA:18445]
  (6R)-10-formyltetrahydrofolate + 5-amino-1-(5-phospho-beta-D-ribosyl)imidazole-4-carboxamide = 5-formamido-1-(5-phospho-D-ribosyl)imidazole-4-carboxamide + (6S)-5,6,7,8-tetrahydrofolate [RHEA:22192]

Sub-pathway: N(1)-(5-phospho-D-ribosyl)glycinamide from 5-phospho-alpha-D-ribose 1-diphosphate
Step 1 of 2: amidophosphoribosyltransferase (EC 2.4.2.14). Genes: purF (EHSB41UT_02437, A0A1X7AMM6)
  5-phospho-beta-D-ribosylamine + L-glutamate + diphosphate = 5-phospho-alpha-D-ribose 1-diphosphate + L-glutamine + H2O [RHEA:14905]
Step 2 of 2: phosphoribosylamine--glycine ligase (EC 6.3.4.13). Genes: purD (EHSB41UT_00588, A0A1X7AEZ4)
  5-phospho-beta-D-ribosylamine + glycine + ATP = N(1)-(5-phospho-beta-D-ribosyl)glycinamide + ADP + phosphate + H(+) [RHEA:17453]

Sub-pathway: N(2)-formyl-N(1)-(5-phospho-D-ribosyl)glycinamide from N(1)-(5-phospho-D-ribosyl)glycinamide (10-formyl THF route)
Step 1 of 1: phosphoribosylglycinamide formyltransferase 1 (EC 2.1.2.2). Genes: purN (EHSB41UT_03897, A0A1X7AP92)
  N(1)-(5-phospho-beta-D-ribosyl)glycinamide + (6R)-10-formyltetrahydrofolate = N(2)-formyl-N(1)-(5-phospho-beta-D-ribosyl)glycinamide + (6S)-5,6,7,8-tetrahydrofolate + H(+) [RHEA:15053]

Sub-pathway: 5-amino-1-(5-phospho-D-ribosyl)imidazole from N(2)-formyl-N(1)-(5-phospho-D-ribosyl)glycinamide
Step 1 of 2: phosphoribosylformylglycinamidine synthase (EC 6.3.5.3). Genes: purL (EHSB41UT_01414, A0A1X7AHU1)
  N(2)-formyl-N(1)-(5-phospho-beta-D-ribosyl)glycinamide + L-glutamine + ATP + H2O = 2-formamido-N(1)-(5-O-phospho-beta-D-ribosyl)acetamidine + L-glutamate + ADP + phosphate + H(+) [RHEA:17129]
Step 2 of 2: phosphoribosylformylglycinamidine cyclo-ligase (EC 6.3.3.1). Genes: purM (EHSB41UT_03898, A0A1X7ARS3)
  2-formamido-N(1)-(5-O-phospho-beta-D-ribosyl)acetamidine + ATP = 5-amino-1-(5-phospho-beta-D-ribosyl)imidazole + ADP + phosphate + H(+) [RHEA:23032]

Sub-pathway: 5-amino-1-(5-phospho-D-ribosyl)imidazole-4-carboxylate from 5-amino-1-(5-phospho-D-ribosyl)imidazole (N5-CAIR route)
Step 1 of 2: 5-(carboxyamino)imidazole ribonucleotide synthase (EC 6.3.4.18). Genes: purK (EHSB41UT_03577, A0A1X7ANV8)
  5-amino-1-(5-phospho-beta-D-ribosyl)imidazole + hydrogencarbonate + ATP = 5-carboxyamino-1-(5-phospho-D-ribosyl)imidazole + ADP + phosphate + 2 H(+) [RHEA:19317]
Step 2 of 2: 5-(carboxyamino)imidazole ribonucleotide mutase (EC 5.4.99.18). Genes: purE (EHSB41UT_03576, A0A1X7AQV3)
  5-carboxyamino-1-(5-phospho-D-ribosyl)imidazole + H(+) = 5-amino-1-(5-phospho-D-ribosyl)imidazole-4-carboxylate [RHEA:13193]

Sub-pathway: 5-amino-1-(5-phospho-D-ribosyl)imidazole-4-carboxamide from 5-amino-1-(5-phospho-D-ribosyl)imidazole-4-carboxylate
Step 1 of 2: phosphoribosylaminoimidazolesuccinocarboxamide synthase (EC 6.3.2.6). Genes: purC (EHSB41UT_03870, A0A1X7APR4)
  5-amino-1-(5-phospho-D-ribosyl)imidazole-4-carboxylate + L-aspartate + ATP = (2S)-2-[5-amino-1-(5-phospho-beta-D-ribosyl)imidazole-4-carboxamido]succinate + ADP + phosphate + 2 H(+) [RHEA:22628]
Step 2 of 2: adenylosuccinate lyase (EC 4.3.2.2). Genes: purB (EHSB41UT_02601, A0A1X7ALD3)
  (2S)-2-[5-amino-1-(5-phospho-beta-D-ribosyl)imidazole-4-carboxamido]succinate = 5-amino-1-(5-phospho-beta-D-ribosyl)imidazole-4-carboxamide + fumarate [RHEA:23920]
  N(6)-(1,2-dicarboxyethyl)-AMP = fumarate + AMP [RHEA:16853]

Sub-pathway: formate from 10-formyl-5,6,7,8-tetrahydrofolate
Step 1 of 1: formyltetrahydrofolate deformylase (EC 3.5.1.10). Genes: purU (EHSB41UT_00104, A0A1X7ADK9)
  (6R)-10-formyltetrahydrofolate + H2O = (6S)-5,6,7,8-tetrahydrofolate + formate + H(+) [RHEA:19833]
